Acetoin degradation in Ectothiorhodospira mobilis

Class: Ketone degradation. Proteins placed by automatic annotation (unreviewed entries).

Other members. Genes: SAMN05421721_11051 (A0A1I4RWW9)
